A KEGG organism pathway
Organism: Pedobacter heparinus (Prokaryotes > Bacteria > Bacteroidota > Pedobacter)
The steps and any description are KEGG's general ones. This genome's genes are matched to them by orthology.

Reaction sequence 1
1. L-Glutamate => L-Glutamyl-tRNA(Glu). tRNA(Glu) + L-Glutamate + ATP <=> L-Glutamyl-tRNA(Glu) + Diphosphate + AMP (R05578, EC 6.1.1.17). Catalysed by glutamyl-tRNA synthetase: Phep_4251.
2. L-Glutamyl-tRNA(Glu) => (S)-4-Amino-5-oxopentanoate. L-Glutamyl-tRNA(Glu) + NADPH + H+ <=> (S)-4-Amino-5-oxopentanoate + tRNA(Glu) + NADP+ (R04109, EC 1.2.1.70). Catalysed by glutamyl-tRNA reductase: Phep_3451.
3. (S)-4-Amino-5-oxopentanoate => 5-Aminolevulinate. 5-Aminolevulinate <=> (S)-4-Amino-5-oxopentanoate (R02272, EC 5.4.3.8). Catalysed by glutamate-1-semialdehyde 2,1-aminomutase: Phep_3448, Phep_3565.
4. 5-Aminolevulinate => Porphobilinogen. 2 5-Aminolevulinate <=> Porphobilinogen + 2 H2O (R00036, EC 4.2.1.24). Catalysed by porphobilinogen synthase: Phep_3449.
5. Porphobilinogen => Hydroxymethylbilane. 4 Porphobilinogen + H2O <=> Hydroxymethylbilane + 4 Ammonia (R00084, EC 2.5.1.61). Catalysed by hydroxymethylbilane synthase: Phep_3450.
6. Hydroxymethylbilane => Uroporphyrinogen III. Hydroxymethylbilane <=> Uroporphyrinogen III + H2O (R03165, EC 4.2.1.75). Catalysed by uroporphyrinogen-III synthase: Phep_0382.
7. Uroporphyrinogen III => Coproporphyrinogen III. Uroporphyrinogen III <=> Coproporphyrinogen III + 4 CO2 (R03197, EC 4.1.1.37). Catalysed by uroporphyrinogen decarboxylase: Phep_3444.
8. Coproporphyrinogen III => Protoporphyrinogen IX. Coproporphyrinogen III + Oxygen <=> Protoporphyrinogen IX + 2 CO2 + 2 H2O (R03220, EC 1.3.3.3). Catalysed by coproporphyrinogen III oxidase: Phep_2162. Alternatively: Coproporphyrinogen III + 2 S-Adenosyl-L-methionine <=> Protoporphyrinogen IX + 2 CO2 + 2 L-Methionine + 2 5'-Deoxyadenosine (R06895, EC 1.3.98.3). Catalysed by oxygen-independent coproporphyrinogen III oxidase: Phep_2490.
9. Protoporphyrinogen IX => Protoporphyrin. Protoporphyrinogen IX + 3 Acceptor <=> Protoporphyrin + 3 Reduced acceptor (R12605, EC 1.3.99.-). Catalysed by protoporphyrinogen IX oxidase: Phep_3443.
10. Protoporphyrin => Heme. Protoporphyrin + Fe2+ <=> Heme + 2 H+ (R00310, EC 4.98.1.1). Catalysed by protoporphyrin/coproporphyrin ferrochelatase: Phep_3617.

Further reactions
- Uroporphyrinogen III => Precorrin 2. 2 S-Adenosyl-L-methionine + Uroporphyrinogen III <=> 2 S-Adenosyl-L-homocysteine + Precorrin 2 (R03194, EC 2.1.1.107). Catalysed by uroporphyrin-III C-methyltransferase: Phep_3091.
- Cob(II)yrinate a,c diamide => Adenosyl cobyrinate a,c diamide. 2 ATP + 2 Cob(II)yrinate a,c diamide + [Reduced NADPH---hemoprotein reductase] <=> 2 Triphosphate + 2 Adenosyl cobyrinate a,c diamide + [Oxidized NADPH---hemoprotein reductase] (R12184, EC 2.5.1.17). Catalysed by cob(I)alamin adenosyltransferase: Phep_2576.
- Coproporphyrin III => Fe-coproporphyrin III. Fe-coproporphyrin III + 2 H+ <=> Coproporphyrin III + Fe2+ (R11329, EC 4.99.1.9). Catalysed by protoporphyrin/coproporphyrin ferrochelatase: Phep_3617.
- Cob(I)yrinate a,c diamide => Adenosyl cobyrinate a,c diamide. Cob(I)yrinate a,c diamide + ATP <=> Adenosyl cobyrinate a,c diamide + Triphosphate (R05220, EC 2.5.1.17). Catalysed by cob(I)alamin adenosyltransferase: Phep_2576.
- Uroporphyrinogen I => Coproporphyrinogen I. Uroporphyrinogen I <=> Coproporphyrinogen I + 4 CO2 (R04972, EC 4.1.1.37). Catalysed by uroporphyrinogen decarboxylase: Phep_3444.
- Protoporphyrin => Magnesium protoporphyrin. ATP + Protoporphyrin + Magnesium cation + H2O <=> ADP + Orthophosphate + Magnesium protoporphyrin + 2 H+ (R03877, EC 6.6.1.1). Catalysed by magnesium chelatase subunit I: Phep_0370.
- Heme => Heme O. Heme + H2O + trans,trans-Farnesyl diphosphate <=> Heme O + Diphosphate (R07411, EC 2.5.1.141). Catalysed by heme o synthase: Phep_0297.
- Heme O => Heme A. Heme O + H2O + 2 Acceptor <=> Heme A + 2 Reduced acceptor (R07412, EC 1.17.99.9). Catalysed by heme a synthase: Phep_0296.
- Cob(I)alamin => Cobamide coenzyme. ATP + Cob(I)alamin <=> Triphosphate + Cobamide coenzyme (R01492, EC 2.5.1.17). Catalysed by cob(I)alamin adenosyltransferase: Phep_2576.
- Cobinamide => Adenosyl cobinamide. ATP + Cobinamide <=> Triphosphate + Adenosyl cobinamide (R07268, EC 2.5.1.17). Catalysed by cob(I)alamin adenosyltransferase: Phep_2576.

Name of this pathway: Porphyrin metabolism - Pedobacter heparinus
KEGG pathway phe00860
Class: Metabolism > Metabolism of cofactors and vitamins

Modules complete in this genome
- Heme biosynthesis, plants and bacteria, glutamate => heme (M00121)
